L-tryptophan degradation via kynurenine pathway in Serinicoccus chungangensis

Class: Amino-acid degradation. Proteins placed by automatic annotation (unreviewed entries).

Sub-pathway: L-kynurenine from L-tryptophan
Step 1 of 2: tryptophan 2,3-dioxygenase (EC 1.13.11.11). Genes: kynA (AVL62_02575, A0A0W8I6F1)
  L-tryptophan + O2 = N-formyl-L-kynurenine [RHEA:24536]
